Viral life cycle - HIV-1 - Streptomyces subrutilus
KEGG pathway ssub03250
Organism: Streptomyces subrutilus (Prokaryotes > Bacteria > Actinomycetota > Streptomyces)
Genes are placed on KEGG's reference pathway by orthology. The organism may not use every step.
Class: Genetic Information Processing > Information processing in viruses

[Genes]
CP968_16895: peptidylprolyl isomerase [K03767; EC 5.2.1.8]
